Taurine and hypotaurine metabolism in Raoultibacter timonensis
Subsystem of 1907662.33 (emmamglass/ProbioticsAndWomensHealth), a genome-scale metabolic model of Raoultibacter timonensis. It holds 4 reactions and 4 genes.
The model file names no subsystems; reactions are grouped by the subsystem or pathway that their identifiers have in BiGG, VMH, KEGG or MetaCyc, so a group may be only a fragment of its pathway.
Identifiers like achr:C2U31_11105 are KEGG genes, often of other species, which seem to stand in for this genome's matching genes.

1. Acetate Kinase (Ec:2.7.2.1) (rxn34299_c), EC 2.7.2.15
   ATP + Acetate ⇌ Acetylphosphate + ADP  (cytosol)
   Genes: achr:C2U31_11105 or ele:Elen_1729

2. Acetyl-Coa:Phosphate Acetyltransferase (rxn34298_c), EC 2.3.1.8
   Phosphate + Acetyl-CoA ⇌ CoA + Acetylphosphate  (cytosol)
   Genes: ele:Elen_1728

3. 3-Sulfino-L-alanine carboxy-lyase (rxn01784_c), EC 4.1.1.15, 4.1.1.29
   3-Sulfinoalanine + H+ → Hypotaurine + CO2  (cytosol)
   Genes: gpa:GPA_26020

4. 3-Sulfo-L-Alanine Carboxy-Lyase (Taurine-Forming) (rxn01231_c), EC 4.1.1.-, 4.1.1.15, 4.1.1.29
   L-Cysteate + H+ → Taurine + CO2  (cytosol)
   Genes: gpa:GPA_26020

Genes: achr:C2U31_11105, ele:Elen_1729, gpa:GPA_26020, ele:Elen_1728